Organism: Thermodesulfobium narugense DSM 14796, genome GCF_000212395.1 (Clostridia); 7 of 13 orthologous groups of one pathway present.

- PanB, Ketopantoate hydroxymethyltransferase (COG0413; EC 2.1.2.11): THENA_RS06580 (WP_013756621.1, 270 aa)
  (6R)-5,10-methylene-5,6,7,8-tetrahydrofolate + 3-methyl-2-oxobutanoate + H2O = 2-dehydropantoate + (6S)-5,6,7,8-tetrahydrofolate
- PanE, Ketopantoate reductase (COG1893; EC 1.1.1.169): THENA_RS05805 (WP_013756474.1, 341 aa)
  (R)-pantoate + NADP(+) = 2-dehydropantoate + NADPH + H(+)
- PanD, Aspartate 1-decarboxylase (COG0853; EC 4.1.1.11): THENA_RS02235 (WP_013755812.1, 115 aa)
  L-aspartate + H(+) = beta-alanine + CO2
- PanC, Pantothenate synthetase (pantoate--beta-alanine ligase, AMP-forming) (COG0414; EC 6.3.2.1): THENA_RS01475 (WP_013755670.1, 279 aa)
  (R)-pantoate + beta-alanine + ATP = (R)-pantothenate + AMP + diphosphate + H(+)
- CoaBC, Phosphopantothenoylcysteine synthetase (COG0452; EC 4.1.1.36;EC 6.3.2.5): THENA_RS04000 (WP_013756147.1, 392 aa)
  N-[(R)-4-phosphopantothenoyl]-L-cysteine + H(+) = (R)-4'-phosphopantetheine + CO2; (R)-4'-phosphopantothenate + L-cysteine + CTP = N-[(R)-4-phosphopantothenoyl]-L-cysteine + CMP + diphosphate + H(+)
- CoaD, Phosphopantetheine adenylyltransferase (COG0669; EC 2.7.7.3): THENA_RS07900 (WP_041438648.1, 167 aa)
  (R)-4'-phosphopantetheine + ATP + H(+) = 3'-dephospho-CoA + diphosphate
- CoaE, Dephospho-CoA kinase (COG0237; EC 2.7.1.24): THENA_RS06585 (WP_013756622.1, 197 aa)
  3'-dephospho-CoA + ATP = ADP + CoA + H(+)
Not found in this genome: GadA (COG0076), aPPS (COG1701), CoaA (COG1072), PanK (COG5146), PoK (COG1829), CAB4 (COG1019)

Pathway or system: Pantothenate/CoA biosynthesis.
